NAD biosynthesis in Labilibaculum antarcticum SPP2

Genome GCF_002356295.1 (Bacteroidota); 7 of 9 orthologous groups present.

- NadB, Aspartate oxidase (COG0029; EC 1.4.3.16): ALGA_RS03080 (WP_096427906.1, 527 aa)
  L-aspartate + O2 = iminosuccinate + H2O2
- NadA, Quinolinate synthase (COG0379; EC 2.5.1.72): ALGA_RS19120 (WP_096431975.1, 308 aa)
  iminosuccinate + dihydroxyacetone phosphate = quinolinate + phosphate + 2 H2O + H(+)
- NadC, Nicotinate-nucleotide pyrophosphorylase (COG0157; EC 2.4.2.19): ALGA_RS03085 (WP_096427907.1, 283 aa)
  nicotinate beta-D-ribonucleotide + CO2 + diphosphate = quinolinate + 5-phospho-alpha-D-ribose 1-diphosphate + 2 H(+)
- PncB, Nicotinate phosphoribosyltransferase (COG1488; EC 6.3.4.21): ALGA_RS12660 (WP_096429646.1, 473 aa)
  5-phospho-alpha-D-ribose 1-diphosphate + nicotinate + ATP + H2O = nicotinate beta-D-ribonucleotide + ADP + phosphate + diphosphate
- NadD, Nicotinate mononucleotide adenylyltransferase (COG1057; EC 2.7.7.18): ALGA_RS13510 (WP_096429840.1, 192 aa)
  nicotinate beta-D-ribonucleotide + ATP + H(+) = deamido-NAD(+) + diphosphate
- NadE, NAD+ synthase (COG0171; EC 6.3.1.5): ALGA_RS12125 (WP_096429545.1, 548 aa)
  deamido-NAD(+) + NH4(+) + ATP = AMP + diphosphate + NAD(+) + H(+)
- PncC, Nicotinamide mononucleotide deamidase (COG1546; EC 3.5.1.42): ALGA_RS19945 (WP_096432270.1, 412 aa)
  beta-nicotinamide D-ribonucleotide + H2O = nicotinate beta-D-ribonucleotide + NH4(+)
Not found in this genome: NadR (COG1056), NadR3 (COG3172)
